One subsystem of EMBL GEMs Levyella massiliensis 9403326, a genome-scale metabolic model of Levyella massiliensis 9403326: 52 reactions and 9 genes.
The model file names no subsystems; reactions are grouped by the subsystem or pathway that their identifiers have in BiGG, VMH, KEGG or MetaCyc, so a group may be only a fragment of its pathway.

reaction | equation | compartment | EC | gene rule | PMID
2-acyl-glycerophospho-ethanolamine acyltransferase (n-C12:0) | 2-Acyl-sn-glycero-3-phosphoethanolamine (n-C12:0) + ATP + Dodecanoate (n-C12:0) => AMP + Phosphatidylethanolamine (didodecanoyl, n-C12:0) + Diphosphate | cytosol | - | - | -
2-acyl-glycerophospho-ethanolamine acyltransferase (n-C14:0) | 2-Acyl-sn-glycero-3-phosphoethanolamine (n-C14:0) + ATP + Tetradecanoate (n-C14:0) => AMP + Phosphatidylethanolamine (ditetradecanoyl, n-C14:0) + Diphosphate | cytosol | - | - | -
2-acyl-glycerophospho-ethanolamine acyltransferase (n-C14:1) | 2-Acyl-sn-glycero-3-phosphoethanolamine (n-C14:1) + ATP + Tetradecenoate (n-C14:1) => AMP + Phosphatidylethanolamine (ditetradec-7-enoyl, n-C14:1) + Diphosphate | cytosol | - | - | -
2-acyl-glycerophospho-ethanolamine acyltransferase (n-C16:1) | 2-Acyl-sn-glycero-3-phosphoethanolamine (n-C16:1) + ATP + Hexadecenoate (n-C16:1) => AMP + Phosphatidylethanolamine (dihexadec-9enoyl, n-C16:1) + Diphosphate | cytosol | - | - | -
Aldose reductase (acetol) | Acetol + H+ + NADH => (R)-Propane-1,2-diol + NAD+ | cytosol | - | - | -
Lysophospholipase L2 (2-acylglycerophosphotidate, n-C16:0) | 2-hexadecanoyl-sn-glycerol 3-phosphate + H2O => Glycerol 3-phosphate + 2 H+ + Hexadecanoate (n-C16:0) | cytosol | 3.1.1.5 | WP_019189703.1 | -
Glycerol-3-phosphate acyltransferase (C16:0) | Glycerol 3-phosphate + Palmitoyl-ACP (n-C16:0ACP) => 1-hexadecanoyl-sn-glycerol 3-phosphate + Acyl carrier protein | cytosol | 2.3.1.15 | WP_019190002.1 | -
1-hexadecanoyl-sn-glycerol 3-phosphate O-acyltransferase (n-C16:0) | 1-hexadecanoyl-sn-glycerol 3-phosphate + Palmitoyl-ACP (n-C16:0ACP) => Acyl carrier protein + 1,2-dihexadecanoyl-sn-glycerol 3-phosphate | cytosol | 2.3.1.51 | WP_019189915.1 | -
CDP-diacylglycerol synthetase (n-C16:0) | CTP + H+ + 1,2-dihexadecanoyl-sn-glycerol 3-phosphate => CDP-1,2-dihexadecanoylglycerol + Diphosphate | cytosol | 2.7.7.41 | WP_019189966.1 or WP_019189981.1 | -
Phosphatidylglycerol synthase (n-C16:0) | CDP-1,2-dihexadecanoylglycerol + Glycerol 3-phosphate => CMP + H+ + Phosphatidylglycerophosphate (dihexadecanoyl, n-C16:0) | cytosol | 2.7.8.5 | WP_019189954.1 | -
Phosphatidylglycerol phosphate phosphatase (n-C16:0) | H2O + Phosphatidylglycerophosphate (dihexadecanoyl, n-C16:0) => Phosphatidylglycerol (dihexadecanoyl, n-C16:0) + Phosphate | cytosol | 3.1.3.27 | - | -
Glycerol-3-phosphate acyltransferase (C16:1) | Glycerol 3-phosphate + Cis-hexadec-9-enoyl-[acyl-carrier protein] (n-C16:1) => 1-hexadec-9-enoyl-sn-glycerol 3-phosphate + Acyl carrier protein | cytosol | 2.3.1.15 | WP_019190002.1 | -
1-hexadec-7-enoyl-sn-glycerol 3-phosphate O-acyltransferase (n-C16:1) | 1-hexadec-9-enoyl-sn-glycerol 3-phosphate + Cis-hexadec-9-enoyl-[acyl-carrier protein] (n-C16:1) => Acyl carrier protein + 1,2-dihexadec-9-enoyl-sn-glycerol 3-phosphate | cytosol | 2.3.1.51 | WP_019189915.1 | -
CDP-diacylglycerol synthetase (n-C16:1) | CTP + H+ + 1,2-dihexadec-9-enoyl-sn-glycerol 3-phosphate => CDP-1,2-dihexadec-9-enoylglycerol + Diphosphate | cytosol | 2.7.7.41 | WP_019189966.1 or WP_019189981.1 | -
Phosphatidylglycerol synthase (n-C16:1) | CDP-1,2-dihexadec-9-enoylglycerol + Glycerol 3-phosphate => CMP + H+ + Phosphatidylglycerophosphate (dihexadec-9-enoyl, n-C16:1) | cytosol | 2.7.8.5 | WP_019189954.1 | -
Phosphatidylglycerol phosphate phosphatase (n-C16:1) | H2O + Phosphatidylglycerophosphate (dihexadec-9-enoyl, n-C16:1) => Phosphatidylglycerol (dihexadec-9-enoyl, n-C16:1) + Phosphate | cytosol | 3.1.3.27 | - | -
Glycerol-3-phosphate acyltransferase (C18:0) | Glycerol 3-phosphate + Octadecanoyl-ACP (n-C18:0ACP) => 1-octadecanoyl-sn-glycerol 3-phosphate + Acyl carrier protein | cytosol | 2.3.1.15 | WP_019190002.1 | -
1-octadecanoyl-sn-glycerol 3-phosphate O-acyltransferase (n-C18:0) | 1-octadecanoyl-sn-glycerol 3-phosphate + Octadecanoyl-ACP (n-C18:0ACP) => Acyl carrier protein + 1,2-dioctadecanoyl-sn-glycerol 3-phosphate | cytosol | 2.3.1.51 | WP_019189915.1 | -
CDP-diacylglycerol synthetase (n-C18:0) | CTP + H+ + 1,2-dioctadecanoyl-sn-glycerol 3-phosphate => CDP-1,2-dioctadecanoylglycerol + Diphosphate | cytosol | 2.7.7.41 | WP_019189966.1 or WP_019189981.1 | -
Phosphatidylglycerol synthase (n-C18:0) | CDP-1,2-dioctadecanoylglycerol + Glycerol 3-phosphate => CMP + H+ + Phosphatidylglycerophosphate (dioctadecanoyl, n-C18:0) | cytosol | 2.7.8.5 | WP_019189954.1 | -
Phosphatidylglycerol phosphate phosphatase (n-C18:0) | H2O + Phosphatidylglycerophosphate (dioctadecanoyl, n-C18:0) => Phosphatidylglycerol (dioctadecanoyl, n-C18:0) + Phosphate | cytosol | 3.1.3.27 | - | -
Glycerol-3-phosphate acyltransferase (C18:1) | Glycerol 3-phosphate + Cis-octadec-11-enoyl-[acyl-carrier protein] (n-C18:1) => 1-octadec-11-enoyl-sn-glycerol 3-phosphate + Acyl carrier protein | cytosol | 2.3.1.15 | WP_019190002.1 | -
1-octadec-7-enoyl-sn-glycerol 3-phosphate O-acyltransferase (n-C18:1) | 1-octadec-11-enoyl-sn-glycerol 3-phosphate + Cis-octadec-11-enoyl-[acyl-carrier protein] (n-C18:1) => Acyl carrier protein + 1,2-dioctadec-11-enoyl-sn-glycerol 3-phosphate | cytosol | 2.3.1.51 | WP_019189915.1 | -
CDP-diacylglycerol synthetase (n-C18:1) | CTP + H+ + 1,2-dioctadec-11-enoyl-sn-glycerol 3-phosphate => CDP-1,2-dioctadec-11-enoylglycerol + Diphosphate | cytosol | 2.7.7.41 | WP_019189966.1 or WP_019189981.1 | -
Phosphatidylglycerol synthase (n-C18:1) | CDP-1,2-dioctadec-11-enoylglycerol + Glycerol 3-phosphate => CMP + H+ + Phosphatidylglycerophosphate (dioctadec-11-enoyl, n-C18:1) | cytosol | 2.7.8.5 | WP_019189954.1 | -
Glycerol-3-phosphate dehydrogenase (NAD) | Glycerol 3-phosphate + NAD+ <=> Dihydroxyacetone phosphate + H+ + NADH | cytosol | 1.1.1.94 | WP_019189706.1 or WP_019190112.1 | -
2-acyl-glycerophospho-ethanolamine acyltransferase (n-C16:0) | 2-Acyl-sn-glycero-3-phosphoethanolamine (n-C16:0) + ATP + Hexadecanoate (n-C16:0) => AMP + Phosphatidylethanolamine (dihexadecanoyl, n-C16:0) + Diphosphate | cytosol | 2.3.1.40 | - | -
Lysophospholipase L2 (2-acylglycerophosphotidate, n-C18:0) | 2-octadecanoyl-sn-glycerol 3-phosphate + H2O => Glycerol 3-phosphate + 2 H+ + Octadecanoate (n-C18:0) | cytosol | 3.1.1.5 | WP_019189703.1 | -
2-acyl-glycerophospho-ethanolamine acyltransferase (n-C18:0) | 2-Acyl-sn-glycero-3-phosphoethanolamine (n-C18:0) + ATP + Octadecanoate (n-C18:0) => AMP + Phosphatidylethanolamine (dioctadecanoyl, n-C18:0) + Diphosphate | cytosol | 2.3.1.40 | - | -
Lysophospholipase L2 (2-acylglycerophosphoglycerol, n-C18:1) | 2-Acyl-sn-glycero-3-phosphoglycerol (n-C18:1) + H2O => Glycerophosphoglycerol + H+ + Octadecenoate (n-C18:1) | cytosol | - | WP_019189703.1 | -
Glycerophosphodiester phosphodiesterase (Glycerophosphoglycerol) | Glycerophosphoglycerol + H2O => Glycerol + Glycerol 3-phosphate + H+ | cytosol | 3.1.4.46 | WP_019190430.1 | -
2-acyl-glycerophospho-ethanolamine acyltransferase (n-C18:1) | 2-Acyl-sn-glycero-3-phosphoethanolamine (n-C18:1) + ATP + Octadecenoate (n-C18:1) => AMP + Phosphatidylethanolamine (dioctadec-11-enoyl, n-C18:1) + Diphosphate | cytosol | - | - | -
2-acyl-glycerophospho-glycerol acyltransferase (n-C18:1) | 2-Acyl-sn-glycero-3-phosphoglycerol (n-C18:1) + ATP + Octadecenoate (n-C18:1) => AMP + Phosphatidylglycerol (dioctadec-11-enoyl, n-C18:1) + Diphosphate | cytosol | - | - | -
Phosphatidylglycerol phosphate phosphatase (periplasm, n-C16:1) | H2O + Phosphatidylglycerophosphate (dihexadec-9-enoyl, n-C16:1) => Phosphatidylglycerol (dihexadec-9-enoyl, n-C16:1) + Phosphate | periplasm | 3.1.3.27 | - | -
Phospholipase A2 (phosphatidylglycerol, n-C16:1) (periplasm) | H2O + Phosphatidylglycerol (dihexadec-9-enoyl, n-C16:1) => 1-Acyl-sn-glycero-3-phosphoglycerol (n-C16:1) + H+ + Hexadecenoate (n-C16:1) | periplasm | - | - | -
Lysophospholipase L1 (2-acylglycerophosphoglycerol, n-C16:1) (periplasm) | 1-Acyl-sn-glycero-3-phosphoglycerol (n-C16:1) + H2O => Glycerophosphoglycerol + H+ + Hexadecenoate (n-C16:1) | periplasm | - | - | -
Phosphatidylglycerol phosphate phosphatase (periplasm, n-C18:1) | H2O + Phosphatidylglycerophosphate (dioctadec-11-enoyl, n-C18:1) => Phosphatidylglycerol (dioctadec-11-enoyl, n-C18:1) + Phosphate | periplasm | 3.1.3.27 | - | -
Phospholipase A1 (phosphatidylglycerol, n-C18:1) (periplasm) | H2O + Phosphatidylglycerol (dioctadec-11-enoyl, n-C18:1) => 2-Acyl-sn-glycero-3-phosphoglycerol (n-C18:1) + H+ + Octadecenoate (n-C18:1) | periplasm | - | - | -
Phospholipase A1 (phosphatidylethanolamine, n-C12:0) (periplasm) | H2O + Phosphatidylethanolamine (didodecanoyl, n-C12:0) => 2-Acyl-sn-glycero-3-phosphoethanolamine (n-C12:0) + Dodecanoate (n-C12:0) + H+ | periplasm | - | - | -
Phospholipase A1 (phosphatidylethanolamine, n-C14:0) (periplasm) | H2O + Phosphatidylethanolamine (ditetradecanoyl, n-C14:0) => 2-Acyl-sn-glycero-3-phosphoethanolamine (n-C14:0) + H+ + Tetradecanoate (n-C14:0) | periplasm | - | - | -
Phospholipase A1 (phosphatidylethanolamine, n-C14:1) (periplasm) | H2O + Phosphatidylethanolamine (ditetradec-7-enoyl, n-C14:1) => 2-Acyl-sn-glycero-3-phosphoethanolamine (n-C14:1) + H+ + Tetradecenoate (n-C14:1) | periplasm | - | - | -
Phospholipase A1 (phosphatidylethanolamine, n-C16:0) (periplasm) | H2O + Phosphatidylethanolamine (dihexadecanoyl, n-C16:0) => 2-Acyl-sn-glycero-3-phosphoethanolamine (n-C16:0) + H+ + Hexadecanoate (n-C16:0) | periplasm | 3.1.1.32 | - | -
Phospholipase A1 (phosphatidylethanolamine, n-C16:1) (periplasm) | H2O + Phosphatidylethanolamine (dihexadec-9enoyl, n-C16:1) => 2-Acyl-sn-glycero-3-phosphoethanolamine (n-C16:1) + H+ + Hexadecenoate (n-C16:1) | periplasm | - | - | -
Phospholipase A1 (phosphatidylethanolamine, n-C18:0) (periplasm) | H2O + Phosphatidylethanolamine (dioctadecanoyl, n-C18:0) => 2-Acyl-sn-glycero-3-phosphoethanolamine (n-C18:0) + H+ + Octadecanoate (n-C18:0) | periplasm | 3.1.1.32 | - | -
Phospholipase A1 (phosphatidylethanolamine, n-C18:1) (periplasm) | H2O + Phosphatidylethanolamine (dioctadec-11-enoyl, n-C18:1) => 2-Acyl-sn-glycero-3-phosphoethanolamine (n-C18:1) + H+ + Octadecenoate (n-C18:1) | periplasm | - | - | -
Sulfite reductase | 5 H+ + 3 NADH + Sulfite => 3 H2O + Hydrogen sulfide + 3 NAD+ | cytosol | - | - | -
Cardiolipin hydrolase (periplasm, n-C16:0) | Cardiolipin (tetrahexadecanoyl, n-C16:0) + H2O => H+ + 1,2-dihexadecanoyl-sn-glycerol 3-phosphate + Phosphatidylglycerol (dihexadecanoyl, n-C16:0) | periplasm | - | - | -
Phospholipase A1 (phosphatidate, n-C16:0) (periplasm) | H2O + 1,2-dihexadecanoyl-sn-glycerol 3-phosphate => 2-hexadecanoyl-sn-glycerol 3-phosphate + Hexadecanoate (n-C16:0) | periplasm | 3.1.1.32 | - | -
Cardiolipin synthase (periplasmic, n-C16:0) | 2 Phosphatidylglycerol (dihexadecanoyl, n-C16:0) <=> Cardiolipin (tetrahexadecanoyl, n-C16:0) + Glycerol | periplasm | - | - | -
Cardiolipin synthase (periplasmic, n-C18:0) | 2 Phosphatidylglycerol (dioctadecanoyl, n-C18:0) <=> Cardiolipin (tetraoctadecanoyl, n-C18:0) + Glycerol | periplasm | - | - | -
Cardiolipin hydrolase (periplasm, n-C18:0) | Cardiolipin (tetraoctadecanoyl, n-C18:0) + H2O => H+ + 1,2-dioctadecanoyl-sn-glycerol 3-phosphate + Phosphatidylglycerol (dioctadecanoyl, n-C18:0) | periplasm | - | - | -
Phospholipase A1 (phosphatidate, n-C18:0) (periplasm) | H2O + 1,2-dioctadecanoyl-sn-glycerol 3-phosphate => 2-octadecanoyl-sn-glycerol 3-phosphate + Octadecanoate (n-C18:0) | periplasm | 3.1.1.32 | - | -

Genes: WP_019189915.1, WP_019189966.1, WP_019189981.1, WP_019190002.1, WP_019189706.1, WP_019190112.1, WP_019190430.1, WP_019189703.1, WP_019189954.1

Subsystem: Glycerophospholipid metabolism